Organism: Haloarcula salinisoli. Proteins placed by automatic annotation (unreviewed entries).

Sub-pathway: L-seryl-tRNA(Sec) from L-serine and tRNA(Sec)
Step 1 of 1: serine--tRNA ligase (EC 6.1.1.11). Genes: serS (EGD98_11180, A0A8J7YDR3)
  tRNA(Ser) + L-serine + ATP = L-seryl-tRNA(Ser) + AMP + diphosphate + H(+) [RHEA:12292]
  tRNA(Sec) + L-serine + ATP = L-seryl-tRNA(Sec) + AMP + diphosphate + H(+) [RHEA:42580]

Pathway: selenocysteinyl-tRNA(Sec) biosynthesis (aminoacyl-trna biosynthesis) in Haloarcula salinisoli.
